S-adenosyl-L-methionine biosynthesis in Thermococcus pacificus

Class: Amino-acid biosynthesis. Proteins placed by automatic annotation (unreviewed entries).

Sub-pathway: S-adenosyl-L-methionine from L-methionine
Step 1 of 1: methionine adenosyltransferase (EC 2.5.1.6). Genes: mat (A3L08_06665, A0A218P893)
  L-methionine + ATP + H2O = S-adenosyl-L-methionine + phosphate + diphosphate [RHEA:21080]
